Rigidoporus microporus ED310 (Rigmic1)

Carbohydrate-active enzymes of this genome, by CAZy family (JGI protein ids).
Taxonomy ID: 219653
Lineage: cellular organisms; Eukaryota; Opisthokonta; Fungi; Dikarya; Basidiomycota; Agaricomycotina; Agaricomycetes; Agaricomycetes incertae sedis; Polyporales; Meripilaceae; Rigidoporus
PMID: 32251355
Glycoside Hydrolases (GH) in 195 proteins; GlycosylTransferases (GT) in 68 proteins; Polysaccharide Lyases (PL) in 12 proteins; Carbohydrate Esterases (CE) in 22 proteins; Auxiliary Activitys (AA) in 60 proteins; Carbohydrate-Binding Modules (CBM) in 57 proteins

GH1 (5): 935655; 924763; 883280; 1002810; 834206
GH2 (3): 869346; 944476; 876355
GH3 (7): 895071; 923246; 871062; 895154; 895160; 861058; 888143
GH5 (17): 892866; 827127; 994250; 945348; 864126; 838250; 943910; 865028; 941479; 860843; 835777; 947011; 836039; 945243; 984421; 949745; 1008989
GH6 (2): 925435; 994147
GH7 (2): 965676; 924724
GH7+CBM1 (5): 850826; 861889; 832469; 834587; 834470
GH9 (1): 944407
GH10 (4): 943069; 892025; 892010; 829018
GH13 (5): 897446; 944657; 924456; 932863; 898419
GH13+CBM20 (2): 937284; 851173
GH13+GH133 (1): 927807
GH13+GT5 (1): 924307
GH15 (1): 876720
GH15+CBM20 (1): 828667
GH16 (26): 835058; 909981; 861679; 925106; 1012335; 828044; 895352; 869010; 965891; 922501; 924441; 864946; 1011194; 924049; 828945; 949950; 896866; 920801; 562247; 33535; 827497; 979536; 925100; 948886; 826142; 981904
GH17 (1): 908400
GH18 (8): 843681; 947823; 863800; 864701; 967169; 260222; 928838; 1013920
GH18+CBM5 (1): 835027
GH18+CBM5+CBM5 (1): 862177
GH20 (1): 828235
GH23 (1): 826154
GH25 (1): 908087
GH27 (3): 927086; 836667; 945510
GH28 (6): 859658; 832214; 825728; 924633; 836661; 861894
GH28+CBM1 (1): 832344
GH30 (1): 921681
GH31 (4): 831302; 924905; 836705; 860749
GH35 (3): 948933; 947269; 875341
GH37 (2): 844879; 876193
GH38 (1): 925491
GH43+CBM35 (1): 885461
GH43+CBM91 (2): 925192; 864101
GH45 (3): 845846; 825767; 942870
GH47 (5): 923091; 883627; 831690; 922637; 827690
GH51 (1): 827577
GH53 (1): 938097
GH55 (1): 945004
GH63 (1): 880800
GH71 (1): 925370
GH72+CBM43 (1): 936280
GH74 (2): 922036; 874690
GH74+CBM1 (1): 1010732
GH78 (2): 834108; 888171
GH79 (8): 947593; 946046; 947130; 826437; 944455; 941990; 921108; 927589
GH85 (1): 925239
GH88 (1): 923517
GH92 (4): 893957; 921140; 1010345; 838260
GH95 (1): 890200
GH115 (3): 941746; 871163; 924564
GH125 (2): 944328; 916046
GH127 (2): 945897; 951153
GH128 (4): 833893; 834117; 942507; 944342
GH131+CBM1 (1): 478091
GH135 (1): 923940
GH152 (5): 862872; 862870; 862871; 924601; 678782
GH154 (1): 834668
GH195 (1): 915072
GHnc (6): 945901; 924524; 868440; 877866; 828679; 828823
GT1 (5): 945061; 945373; 922159; 826238; 924105
GT2 (12): 863013; 894182; 829071; 876347; 985600; 941047; 922688; 927206; 920999; 876330; 860397; 921736
GT3 (1): 832174
GT4 (4): 892208; 876471; 945148; 831332
GT8 (4): 551925; 946357; 863509; 551947
GT15 (2): 993847; 831237
GT17 (1): 878098
GT20 (3): 925464; 945602; 282149
GT21 (1): 829699
GT22 (3): 831359; 870653; 878071
GT24 (1): 1012199
GT31 (1): 876983
GT32 (1): 605206
GT33 (1): 946581
GT35 (1): 947178
GT39 (3): 828157; 831479; 925222
GT48 (5): 148392; 945131; 1007549; 1007508; 946233
GT49 (1): 925420
GT50 (1): 833610
GT57 (2): 944724; 828870
GT58 (1): 923365
GT59 (1): 924141
GT66 (1): 827943
GT69 (1): 850670
GT76 (1): 37979
GT90 (3): 947457; 941285; 909621
GTnc (6): 835116; 945921; 895197; 931099; 884109; 837537
PL3 (2): 941964; 975179
PL8 (1): 924017
PL14 (6): 941080; 695466; 891088; 945383; 835117; 891086
PL35 (1): 829303
PL38 (1): 945983
PL42 (1): 884327
CE1+CBM1 (2): 938451; 895233
CE4 (6): 73531; 943121; 925728; 863280; 845714; 829975
CE8 (2): 942853; 909616
CE9 (1): 893609
CE15 (1): 836862
CE15+CBM1 (2): 921793; 925426
CE16 (5): 923519; 836734; 921638; 924369; 949047
CEnc (2): 924507; 886198
AA1 (7): 942193; 889958; 406895; 921691; 942192; 942194; 900905
AA2 (7): 828329; 947523; 830790; 941094; 925201; 857192; 825855
AA3 (11): 968755; 946043; 889470; 927303; 923690; 883085; 861392; 889492; 884229; 883086; 922063
AA5 (9): 945962; 864967; 945964; 1012453; 884436; 921081; 1011808; 897204; 861686
AA6 (1): 947566
AA8+AA3 (1): 925463
AA9 (20): 694026; 890090; 925354; 828831; 873100; 948236; 1014288; 838495; 941138; 921521; 891839; 872163; 835459; 843686; 948098; 942086; 1009149; 883722; 948234; 891570
AA9+CBM1 (2): 928234; 925160
AA12 (1): 885793
CBM1 (5): 174233; 1009326; 897859; 882918; 945589
CBM1+CE16 (1): 836631
CBM1+GH10 (4): 872193; 945083; 942100; 872191
CBM1+GH3 (1): 876770
CBM1+GH5 (5): 947730; 924725; 1008845; 877423; 827345
CBM1+GH6 (2): 925084; 833297
CBM12 (1): 940882
CBM13 (6): 861846; 946143; 946156; 861845; 742522; 946145
CBM21 (2): 540985; 813312
CBM48 (1): 944692
CBM48+GH13 (1): 944659
CBM50 (2): 943654; 940822
CBM50+CBM50 (2): 949632; 948257
CBMnc (1): 946163